Protein homeostasis > ubiquitin-proteasome system > ubiquitin-fold protein conjugation > Cullin-based ubiquitylation complexes > SKP1-CUL1-FBX (SCF) E3 ubiquitin ligase complexes > F-BOX substrate adaptor activities > substrate adaptor (FBX)
Brachypodium distachyon, MapMan bin assignment (PLAZA 5.0)

Identifier: 19.2.2.8.1.4.3
Parent bin: Protein homeostasis > ubiquitin-proteasome system > ubiquitin-fold protein conjugation > Cullin-based ubiquitylation complexes > SKP1-CUL1-FBX (SCF) E3 ubiquitin ligase complexes > F-BOX substrate adaptor activities

Genes assigned to this bin (41):
- LOC100837287 (F-box protein At4g35930)
- LOC100846537 (F-box protein At1g47056)
- LOC100845935 (F-box/LRR-repeat protein 10)
- LOC100826636 (F-box protein At5g46170)
- LOC100844121 (F-box protein At1g10780)
- LOC100840225 (F-box/kelch-repeat protein At3g61590)
- LOC100835299 (F-box/LRR-repeat protein 17)
- LOC100825770 (F-box protein SKIP5)
- LOC100830526 (F-box protein At1g10780)
- LOC100837351 (F-box protein FBW2)
- LOC100821602 (F-box protein SKP2A)
- LOC100842849 (F-box protein At5g46170)
- LOC100828532 (F-box protein At1g10780)
- LOC100828985 (F-box protein At2g32560)
- LOC100846669 (F-box protein At5g67140)
- LOC100830993 (F-box protein 7)
- LOC100832674 (F-box protein At-B)
- LOC100844781 (F-box protein FBW2)
- LOC100840000 (F-box protein At5g46170)
- Bradi1g05325
- LOC100836666 (F-box protein SKIP1)
- LOC100833356 (F-box protein At1g47056)
- LOC100836838 (F-box protein At5g39250)
- LOC100829575 (F-box protein SKIP31)
- LOC100840506 (F-box/LRR-repeat protein At1g67190)
- LOC100840624 (F-box protein At4g18380)
- LOC100832438 (uncharacterized LOC100832438)
- LOC100846708 (F-box protein At5g52880)
- Bradi1g69201
- LOC100845884 (F-box protein At2g32560)
- LOC100822312 (F-box protein SKP2A)
- LOC100834327 (F-box/kelch-repeat protein SKIP4)
- LOC100834149 (F-box/LRR-repeat protein 17)
- LOC100838832 (F-box protein SKIP16)
- LOC100842317 (F-box protein FBW2)
- LOC100842550 (F-box/kelch-repeat protein At3g61590)
- LOC100841708 (F-box protein SKIP27)
- LOC100844205 (F-box protein At5g46170)
- LOC100845609 (F-box/kelch-repeat protein At1g51550)
- Bradi1g57260
- LOC100834765 (F-box/kelch-repeat protein At5g15710)
